Organism: Trichogramma brassicae. Proteins placed by automatic annotation (unreviewed entries).

Other members. Genes: TBRA_LOCUS6808 (A0A6H5IHS2), TBRA_LOCUS6809 (A0A6H5IJD2)

Pathway: dTTP biosynthesis (pyrimidine metabolism) in Trichogramma brassicae.
